Organism: Robertmurraya kyonggiensis. Proteins placed by automatic annotation (unreviewed entries).

Sub-pathway: ADP-L-glycero-beta-D-manno-heptose from D-glycero-beta-D-manno-heptose 7-phosphate
Step 1 of 4: D-glycero-beta-D-manno-heptose-7-phosphate kinase (EC 2.7.1.167); D-glycero-beta-D-manno-heptose 1-phosphate adenylyltransferase (EC 2.7.7.70). Genes: rfaE1 (FA727_19010, A0A4U1CZT5)
  D-glycero-beta-D-manno-heptose 7-phosphate + ATP = D-glycero-beta-D-manno-heptose 1,7-bisphosphate + ADP + H(+) [RHEA:27473]
  D-glycero-beta-D-manno-heptose 1-phosphate + ATP + H(+) = ADP-D-glycero-beta-D-manno-heptose + diphosphate [RHEA:27465]

Pathway: ADP-L-glycero-beta-D-manno-heptose biosynthesis (nucleotide-sugar biosynthesis) in Robertmurraya kyonggiensis.
